UDP-sugars interconversion

Organism: Aquilegia coerulea
Source: AcoeruleaCyc enzyme list, placed on PMN pathways by enzyme name (computationally predicted pathway/genome database)

Reaction steps:
[UDP-β-L-rhamnose biosynthesis]
1. UDP-α-D-glucose => H2O + UDP-4-dehydro-6-deoxy-α-D-glucose (EC 4.2.1.76; UDP-GLUCOSE-46-DEHYDRATASE-RXN)
   enzyme: UDP-glucose 4,6-dehydratase, encoded by Aqcoe7G338100, Aqcoe0724s0001, Aqcoe1G209100
2. UDP-4-dehydro-6-deoxy-α-D-glucose <=> UDP-4-dehydro-β-L-rhamnose (EC 5.1.3; RXN-18332)
   enzyme: UDP-4-dehydro-6-deoxy-alpha-D-glucose 3,5-epimerase, encoded by Aqcoe7G052000, Aqcoe7G338100, Aqcoe0724s0001, Aqcoe1G209100
3. UDP-4-dehydro-β-L-rhamnose + NADPH + H+ => UDP-β-L-rhamnose + NADP+ (EC 1.1.1; RXN-10740)
   enzyme: UDP-4-keto-rhamnose-4-keto-reductase, encoded by Aqcoe7G052000, Aqcoe7G338100, Aqcoe0724s0001, Aqcoe1G209100
[UDP-α-D-glucuronate biosynthesis (from UDP-glucose)]
4. UDP-α-D-glucose + H2O + 2 NAD+ => UDP-α-D-glucuronate + 2 NADH + 3 H+ (EC 1.1.1.22; UGD-RXN)
   enzyme: UDP-glucose 6-dehydrogenase, encoded by Aqcoe6G241900, Aqcoe3G360700
[UDP-α-D-xylose biosynthesis]
5. UDP-α-D-glucuronate + H+ => UDP-α-D-xylose + CO2 (EC 4.1.1.35; UDP-GLUCURONATE-DECARBOXYLASE-RXN)
   enzyme: UDP-xylose synthase, encoded by Aqcoe5G088900, Aqcoe2G184200, Aqcoe2G292600, Aqcoe7G349600, Aqcoe1G325500, Aqcoe1G477200, Aqcoe1G115800, Aqcoe1G325400, Aqcoe1G388200, Aqcoe1G467400, Aqcoe1G467300
[UDP-D-apiose biosynthesis (from UDP-D-glucuronate)]
6. H+ + UDP-α-D-glucuronate => UDP-D-apiose + CO2 (EC 4.1.1; RXN-7770)
[UDP-α-D-galacturonate biosynthesis I (from UDP-D-glucuronate)]
7. UDP-α-D-glucuronate => UDP-α-D-galacturonate (EC 5.1.3.6; UDP-GLUCURONATE-4-EPIMERASE-RXN)
   enzyme: UDP-glucuronate 4-epimerase, encoded by Aqcoe2G405800, Aqcoe4G152800, Aqcoe7G340800, Aqcoe7G072500
[UDP-β-L-arabinose biosynthesis I (from UDP-α-D-xylose)]
8. UDP-α-D-xylose <=> UDP-β-L-arabinopyranose (EC 5.1.3.5; UDP-ARABINOSE-4-EPIMERASE-RXN)
   enzyme: UDP-xylose 4-epimerase, encoded by Aqcoe5G424500, Aqcoe3G418300

Genes (23): Aqcoe7G338100, Aqcoe0724s0001, Aqcoe1G209100, Aqcoe7G052000, Aqcoe6G241900, Aqcoe3G360700, Aqcoe5G088900, Aqcoe2G184200, Aqcoe2G292600, Aqcoe7G349600, Aqcoe1G325500, Aqcoe1G477200, Aqcoe1G115800, Aqcoe1G325400, Aqcoe1G388200, Aqcoe1G467400, Aqcoe1G467300, Aqcoe2G405800, Aqcoe4G152800, Aqcoe7G340800, Aqcoe7G072500, Aqcoe5G424500, Aqcoe3G418300

Identifier: PWY-5114
Pathway class: Metabolite Interconversion; UDP-sugar Biosynthesis
Sub-pathways: UDP-α-D-galacturonate biosynthesis I (from UDP-D-glucuronate); UDP-α-D-xylose biosynthesis; UDP-β-L-arabinose biosynthesis I (from UDP-α-D-xylose); UDP-β-L-rhamnose biosynthesis
Linked pathways: UDP-α-D-galacturonate -> UDP-α-D-galacturonate biosynthesis II (from D-galacturonate); UDP-β-L-arabinopyranose -> UDP-β-L-arabinose biosynthesis II (from β-L-arabinose)
Evidence in the reference record: computational

Summary (from the reference record of this pathway):
This super-pathway shows the interconnectivity of UDP-sugars in plants. For additional details on the various sugars, see the individual subpathways.
